# Steroid degradation - Zobellia laminariae
KEGG pathway zla00984
Organism: Zobellia laminariae (Prokaryotes > Bacteria > Bacteroidota > Zobellia)
Derived from the reference map by orthology, which does not show that the pathway is active here.
Only part of this genome's gene assignments is listed here.
Class: Metabolism > Xenobiotics biodegradation and metabolism

Reactions:
  3-[(3aS,4S,5R,7aS)-5-Hydroxy-7a-methyl-1-oxooctahydro-1H-inden-4-yl]-3-oxopropanoyl-CoA => Acetyl-CoA + (3aS,4S,5R,7aS)-5-Hydroxy-7a-methyl-1-oxooctahydro-1H-indene-4-carboxyl-CoA. 3-[(3aS,4S,5R,7aS)-5-Hydroxy-7a-methyl-1-oxooctahydro-1H-inden-4-yl]-3-oxopropanoyl-CoA + CoA <=> (3aS,4S,5R,7aS)-5-Hydroxy-7a-methyl-1-oxooctahydro-1H-indene-4-carboxyl-CoA + Acetyl-CoA (R13479, EC 2.3.1.16). Catalysed by acetyl-CoA acyltransferase: Q5W13_16705.
  9-Carboxy-6-methyl-3,7-dioxononanoyl-CoA => Acetyl-CoA + 7-Carboxy-4-methyl-5-oxoheptanoyl-CoA. 9-Carboxy-6-methyl-3,7-dioxononanoyl-CoA + CoA <=> 7-Carboxy-4-methyl-5-oxoheptanoyl-CoA + Acetyl-CoA (R13483, EC 2.3.1.16). Catalysed by acetyl-CoA acyltransferase: Q5W13_16705.
  3,24-Dioxocholest-4-en-26-oyl-CoA => Propanoyl-CoA + 3-Oxochol-4-en-24-oyl-CoA. 3,24-Dioxocholest-4-en-26-oyl-CoA + CoA <=> 3-Oxochol-4-en-24-oyl-CoA + Propanoyl-CoA (R13467, EC 2.3.1.16). Catalysed by acetyl-CoA acyltransferase: Q5W13_16705.
  3,22-Dioxochol-4-en-24-oyl-CoA => Acetyl-CoA + 3-Oxopregnene-20-carboxyl-CoA. 3,22-Dioxochol-4-en-24-oyl-CoA + CoA <=> 3-Oxopregnene-20-carboxyl-CoA + Acetyl-CoA (R13471, EC 2.3.1.16). Catalysed by acetyl-CoA acyltransferase: Q5W13_16705.
